Fructose and mannose metabolism in Prevotella brevis ATCC 19188
Subsystem of AGORA2 Prevotella brevis ATCC 19188, a genome-scale metabolic model of Prevotella brevis ATCC 19188, version 2.01. It holds 14 reactions and 24 genes.
Reactions are grouped by the subsystem they have in other AGORA2 strains.

1. D-Fructose 1-Phosphate D-Glyceraldehyde-3-Phosphate-Lyase, EC 4.1.2.13
   D-Fructose 1-phosphate <=> Dihydroxyacetone phosphate + D-Glyceraldehyde  (cytoplasm)
   Genes: g.242253.CDS.671

2. Rhamnulose-1-phosphate aldolase, EC 4.1.2.19
   L-Rhamnulose 1-phosphate <=> Dihydroxyacetone phosphate + (S)-lactaldehyde  (cytoplasm)
   Genes: g.242253.CDS.714

3. Hexokinase (D-Mannose:ATP), EC 2.7.1.1, 2.7.1.7
   ATP + D-Mannose => ADP + H+ + D-Mannose 6-phosphate  (cytoplasm)

4. Mannose-6-Phosphate Isomerase, EC 5.3.1.8
   D-Mannose 6-phosphate <=> D-Fructose 6-phosphate  (cytoplasm)
   Genes: g.242253.CDS.73 or g.242253.CDS.1136 or g.242253.CDS.1453

5. UTP:D-Fructose-6-Phosphate 1-Phosphotransferase
   D-Fructose 6-phosphate + UTP => D-Fructose 1,6-bisphosphate + H+ + UDP  (cytoplasm)
   Genes: g.242253.CDS.1627 or g.242253.CDS.1511

6. Phosphomannomutase, EC 5.4.2.8
   D-Mannose 1-phosphate <=> D-Mannose 6-phosphate  (cytoplasm)
   Genes: g.242253.CDS.1193 or g.242253.CDS.1651

7. Mannose-1-Phosphate Guanylyltransferase (GDP), EC 2.7.7.22
   GDP + H+ + D-Mannose 1-phosphate => GDP-alpha-D-mannose(2-) + phosphate  (cytoplasm)
   Genes: g.242253.CDS.1118 or g.242253.CDS.637 or g.242253.CDS.637 or g.242253.CDS.1118

8. GDP-D-Mannose Dehydratase, EC 4.2.1.47
   GDP-alpha-D-mannose(2-) => GDP-4-dehydro-6-deoxy-alpha-D-mannose(2-) + H2O  (cytoplasm)
   Genes: g.242253.CDS.1800 or g.242253.CDS.2097 or g.242253.CDS.2285

9. GDP-L-Fucose Synthase, EC 1.1.1.271
   GDP-4-dehydro-6-deoxy-alpha-D-mannose(2-) + H+ + NADPH => GDP-L-fucose(2-) + NADP+  (cytoplasm)
   Genes: g.242253.CDS.1915

10. Alpha-galactosidase (EC 3.2.1.22)
   H2O + mannotriose (beta-1,4) <=> D-Galactose + Melibiose  (cytoplasm)
   Genes: g.242253.CDS.1747 or g.242253.CDS.1591 or g.242253.CDS.1307 or g.242253.CDS.1867

11. L-rhamnose isomerase, EC 5.3.1.14
   L-Rhamnose <=> L-Rhamnulose  (cytoplasm)
   Genes: g.242253.CDS.2137 or g.242253.CDS.2137

12. rhamnulokinase, EC 2.7.1.5
   ATP + L-Rhamnulose => ADP + H+ + L-Rhamnulose 1-phosphate  (cytoplasm)
   Genes: g.242253.CDS.2289

13. xylose isomerase, EC 5.3.1.5
   D-glucose <=> D-Fructose  (cytoplasm)
   Genes: g.242253.CDS.2148

14. Hexokinase (D-Fructose:ATP), EC 2.7.1.1, 2.7.1.4
   ATP + D-Fructose => ADP + D-Fructose 6-phosphate + H+  (cytoplasm)
   Genes: g.242253.CDS.438 or g.242253.CDS.222

Genes: g.242253.CDS.671, g.242253.CDS.1915, g.242253.CDS.1800, g.242253.CDS.2097, g.242253.CDS.2285, g.242253.CDS.438, g.242253.CDS.222, g.242253.CDS.1118, g.242253.CDS.637, g.242253.CDS.73, g.242253.CDS.1136, g.242253.CDS.1453, g.242253.CDS.1747, g.242253.CDS.1591, g.242253.CDS.1307, g.242253.CDS.1867, g.242253.CDS.1193, g.242253.CDS.1651, g.242253.CDS.2137, g.242253.CDS.2289, g.242253.CDS.714, g.242253.CDS.2148, g.242253.CDS.1627, g.242253.CDS.1511